A KEGG organism pathway
Organism: Dickeya dianthicola (Prokaryotes > Bacteria > Enterobacteria > Dickeya)
Projected from a reference pathway through KEGG orthologs, so not all of it need apply to this organism.

Genes
* DDI_1748: exodeoxyribonuclease I [K01141; EC 3.1.11.1]
* DDI_0792: DNA polymerase III subunit alpha [K02337; EC 2.7.7.7]
* DDI_4311: DNA polymerase III subunit beta [K02338; EC 2.7.7.7]
* DDI_0168: DNA polymerase III subunit chi [K02339; EC 2.7.7.7]
* DDI_1008: DNA polymerase III subunit delta [K02340; EC 2.7.7.7]
* DDI_2495: DNA polymerase III subunit delta' [K02341; EC 2.7.7.7]
* DDI_3113: DNA polymerase III subunit epsilon [K02342; EC 2.7.7.7]
* DDI_0921: DNA polymerase III subunit gamma/tau [K02343; EC 2.7.7.7]
* DDI_0481: DNA polymerase III subunit psi [K02344; EC 2.7.7.7]
* DDI_1840: DNA polymerase III subunit theta [K02345; EC 2.7.7.7]
* DDI_3472: single-strand DNA-binding protein [K03111]
* DDI_0800: DNA mismatch repair protein MutS [K03555]
* DDI_3680: DNA mismatch repair protein MutL [K03572]
* DDI_0740: DNA mismatch repair protein MutH [K03573]
* DDI_2976: exodeoxyribonuclease VII large subunit [K03601; EC 3.1.11.6]
* DDI_0872: exodeoxyribonuclease VII small subunit [K03602; EC 3.1.11.6]
* DDI_3971: ATP-dependent DNA helicase UvrD/PcrA/SRS2 [K03657; EC 5.6.2.4]
* DDI_0504: single-stranded-DNA-specific exonuclease [K07462; EC 3.1.-.-]

This pathway is Mismatch repair - Dickeya dianthicola.
KEGG pathway ddq03430
Class: Genetic Information Processing > Replication and repair
